Tryptophan metabolism - Clavibacter phaseoli
KEGG pathway cpha00380
Organism: Clavibacter phaseoli (Prokaryotes > Bacteria > Actinomycetota > Clavibacter)
The steps and any description are KEGG's general ones. This genome's genes are matched to them by orthology.
Class: Metabolism > Amino acid metabolism

Reactions
- 3-Hydroxy-L-kynurenine => 3-Hydroxyanthranilate. 3-Hydroxy-L-kynurenine + H2O <=> 3-Hydroxyanthranilate + L-Alanine (R02668, EC 3.7.1.3). Catalysed by kynureninase: FGI33_10925.
- 3-Hydroxyanthranilate => Cinnavalininate. 2 3-Hydroxyanthranilate + 4 Oxygen <=> Cinnavalininate + 2 Superoxide + 2 Hydrogen peroxide + 2 H+ (R02670, EC 1.11.1.6). Catalysed by catalase: FGI33_09680.
- Indole-3-acetaldehyde => Indole-3-acetate. Indole-3-acetaldehyde + NAD+ + H2O <=> Indole-3-acetate + NADH + H+ (R02678, EC 1.2.1.3). Catalysed by aldehyde dehydrogenase (NAD+): FGI33_12100.
- (Indol-3-yl)acetamide => Indole-3-acetate. (Indol-3-yl)acetamide + H2O <=> Indole-3-acetate + Ammonia (R03096, EC 3.5.1.4). Catalysed by amidase: FGI33_00010, FGI33_07640.
- L-Formylkynurenine => Formylanthranilate. L-Formylkynurenine + H2O <=> Formylanthranilate + L-Alanine (R03936, EC 3.7.1.3). Catalysed by kynureninase: FGI33_10925.
- L-Kynurenine => Anthranilate. L-Kynurenine + H2O <=> Anthranilate + L-Alanine (R00987, EC 3.7.1.3). Catalysed by kynureninase: FGI33_10925.
- 2-Oxoadipate => Glutaryl-CoA. 2-Oxoadipate + CoA + NAD+ <=> Glutaryl-CoA + CO2 + NADH + H+ (R01933, EC 1.2.1.-). Catalysed by dihydrolipoyl dehydrogenase: lpdA (FGI33_04940).
- Glutaryl-CoA => Crotonoyl-CoA. Glutaryl-CoA + Electron-transferring flavoprotein <=> Crotonoyl-CoA + Reduced electron-transferring flavoprotein + CO2 (R02488, EC 1.3.8.6). Catalysed by glutaryl-CoA dehydrogenase: FGI33_08165.
- 5-Hydroxyindoleacetaldehyde => 5-Hydroxyindoleacetate. 5-Hydroxyindoleacetaldehyde + NAD+ + H2O <=> 5-Hydroxyindoleacetate + H+ + NADH (R04903, EC 1.2.1.3). Catalysed by aldehyde dehydrogenase (NAD+): FGI33_12100.
